Organism: Mesorhizobium wenxiniae. Proteins placed by automatic annotation (unreviewed entries).

Sub-pathway: heme A from heme O
Step 1 of 1: heme a synthase (EC 1.17.99.9). Genes: ctaA (CIT31_31330, A0A271K893)
  Fe(II)-heme o + 2 A + H2O = Fe(II)-heme a + 2 AH2 [RHEA:63388]

Pathway: heme A biosynthesis (porphyrin-containing compound metabolism) in Mesorhizobium wenxiniae.
